# Protein biosynthesis > ribosome biogenesis > rRNA biosynthesis > rRNA transcription > rDNA transcriptional regulator (NOF1)

Organism: Eucalyptus grandis
Source: MapMan bin assignment (PLAZA 5.0)

Genes assigned to this bin (1):
- LOC104437330 (U3 small nucleolar RNA-associated protein 25)

Identifier: 17.1.1.1.2
Parent bin: Protein biosynthesis > ribosome biogenesis > rRNA biosynthesis > rRNA transcription
